One subsystem of EMBL GEMs Lawsonella clevelandensis X1036, a genome-scale metabolic model of Lawsonella clevelandensis X1036: 5 reactions and 2 genes.
The model file names no subsystems; reactions are grouped by the subsystem or pathway that their identifiers have in BiGG, VMH, KEGG or MetaCyc, so a group may be only a fragment of its pathway.

1. Alpha amylase, EC 3.2.1.1
   Starch → Dextrin  (extracellular space)
   Genes: WP_082346529.1

2. Beta glucosidase  cellobiose, EC 3.2.1.21, 3.2.1.74
   H2O + Cellobiose → 2 D-Glucose  (extracellular space)
   Genes: IY73_RS05735

3. Beta glucosidase  methyl alpha D glucoside, EC 3.2.1.21
   H2O + Alpha Methyl D glucoside → D-Glucose + Methanol  (extracellular space)
   Genes: IY73_RS05735

4. Beta glucosidase, EC 3.2.1.21
   H2O + Beta Methylglucoside → D-Glucose + Methanol  (extracellular space)
   Genes: IY73_RS05735

5. B phosphoglucomutase, EC 5.4.2.6
   Beta D glucose 6 phosphate ⇌ Beta D Glucose 1 phosphate  (cytosol)

Genes: WP_082346529.1, IY73_RS05735

Subsystem: Carbohydrates and related molecules